EMBL GEMs Pelomonas puraquae CCUG 52769: Transport, Outer Membrane Porin
Organism: Pelomonas puraquae CCUG 52769
84 reactions and 4 genes.
The model file names no subsystems; reactions are grouped by the subsystem or pathway that their identifiers have in BiGG, VMH, KEGG or MetaCyc, so a group may be only a fragment of its pathway.

- Acetate [extracellular space] <=> Acetate [periplasm]. Acetate transport via diffusion (extracellular to periplasm), encoded by WP_088483371.1 or WP_088486254.1.
- 2-Oxoglutarate [extracellular space] <=> 2-Oxoglutarate [periplasm]. Alpha-ketoglutarate transport via diffusion (extracellular to periplasm), no gene assigned.
- AMP [extracellular space] <=> AMP [periplasm]. AMP transport via diffusion (extracellular to periplasm), no gene assigned.
- L-Asparagine [extracellular space] <=> L-Asparagine [periplasm]. L-asparagine transport via diffusion (extracellular to periplasm), no gene assigned.
- Arsenite [extracellular space] <=> Arsenite [periplasm]. Arsenite transport via diffusion (extracellular to periplasm), no gene assigned.
- Butanesulfonate [extracellular space] <=> Butanesulfonate [periplasm]. Butanesulfonate transport via diffusion (extracellular to periplasm), encoded by WP_088483371.1 or WP_088486254.1.
- Butyrate (n-C4:0) [extracellular space] <=> Butyrate (n-C4:0) [periplasm]. Butyrate transport via diffusion (extracellular to periplasm), encoded by WP_088483371.1 or WP_088486254.1.
- Calcium [extracellular space] <=> Calcium [periplasm]. Calcium (Ca+2) transport via diffusion (extracellular to periplasm) (EC 3.6.3.8), encoded by WP_088483371.1 or WP_088486254.1.
- Cadmium [extracellular space] <=> Cadmium [periplasm]. Cadmium (Cd+2) transport via diffusion (extracellular to periplasm), encoded by WP_088483371.1 or WP_088486254.1.
- Chloride [extracellular space] <=> Chloride [periplasm]. Chloride (Cl-1) transport via diffusion (extracellular to periplasm), encoded by WP_088483371.1 or WP_088486254.1.
- CMP [extracellular space] <=> CMP [periplasm]. CMP transport via diffusion (extracellular to periplasm), no gene assigned.
- CO2 [extracellular space] <=> CO2 [periplasm]. CO2 transport via diffusion (extracellular to periplasm), encoded by WP_088483371.1 or WP_088486254.1.
- Co2+ [extracellular space] <=> Co2+ [periplasm]. Cobalt (Co+2) transport via diffusion (extracellular to periplasm), encoded by WP_088483371.1 or WP_088486254.1.
- Cu2+ [extracellular space] <=> Cu2+ [periplasm]. Copper (Cu+2) transport via diffusion (extracellular to periplasm), encoded by WP_088483371.1 or WP_088486254.1.
- Cu+ [extracellular space] <=> Cu+ [periplasm]. Copper (Cu+1) transport via diffusion (extracellular to periplasm), encoded by WP_088483371.1 or WP_088486254.1.
- D-Alanine [extracellular space] <=> D-Alanine [periplasm]. D-Alanine transport via diffusion (extracellular to periplasm), no gene assigned.
- DAMP [extracellular space] <=> DAMP [periplasm]. DAMP transport via diffusion (extracellular to periplasm), no gene assigned.
- Decanoate (n-C10:0) [extracellular space] <=> Decanoate (n-C10:0) [periplasm]. Decanoate transport via diffusion (extracellular to periplasm), no gene assigned.
- DCMP [extracellular space] <=> DCMP [periplasm]. DCMP transport via diffusion (extracellular to periplasm), no gene assigned.
- DGMP [extracellular space] <=> DGMP [periplasm]. DGMP transport via diffusion (extracellular to periplasm), no gene assigned.
- DTMP [extracellular space] <=> DTMP [periplasm]. DTMP transport via diffusion (extracellular to periplasm), no gene assigned.
- Ethanesulfonate [extracellular space] <=> Ethanesulfonate [periplasm]. Ethanesulfonate transport via diffusion (extracellular to periplasm), encoded by WP_088483371.1 or WP_088486254.1.
- Ethanol [extracellular space] <=> Ethanol [periplasm]. Ethanol transport via diffusion (extracellular to periplasm), encoded by WP_088483371.1 or WP_088486254.1.
- Fe2+ [extracellular space] <=> Fe2+ [periplasm]. Iron (II) transport via diffusion (extracellular to periplasm), encoded by WP_088483371.1 or WP_088486254.1.
- Fe3+ [extracellular space] <=> Fe3+ [periplasm]. Iron (III) transport via diffusion (extracellular to periplasm), encoded by WP_088483371.1 or WP_088486254.1.
- Formate [extracellular space] <=> Formate [periplasm]. Formate transport via diffusion (extracellular to periplasm), encoded by WP_088483371.1 or WP_088486254.1.
- Fumarate [extracellular space] <=> Fumarate [periplasm]. Fumarate transport via diffusion (extracellular to periplasm), no gene assigned.
- Beta D-Galactose [extracellular space] <=> Beta D-Galactose [periplasm]. Beta D-galactose transport via diffusion (extracellular to periplasm), no gene assigned.
- D-Galactarate [extracellular space] <=> D-Galactarate [periplasm]. D-galactarte transport via diffusion (extracellular to periplasm), no gene assigned.
- D-Galactose [extracellular space] <=> D-Galactose [periplasm]. D-galactose transport via diffusion (extracellular to periplasm), no gene assigned.
- D-Galacturonate [extracellular space] <=> D-Galacturonate [periplasm]. D-galacturonate transport via diffusion (extracellular to periplasm), encoded by WP_088483371.1 or WP_088486254.1.
- D-Glucarate [extracellular space] <=> D-Glucarate [periplasm]. D-glucarate transport via diffusion (extracellular to periplasm), no gene assigned.
- D-Glucuronate [extracellular space] <=> D-Glucuronate [periplasm]. D-glucuronat transport via diffusion (extracellular to periplasm), encoded by WP_088483371.1 or WP_088486254.1.
- L-Glutamine [extracellular space] <=> L-Glutamine [periplasm]. L-glutamine transport via diffusion (extracellular to periplasm), no gene assigned.
- (R)-Glycerate [extracellular space] <=> (R)-Glycerate [periplasm]. D-glycerate transport via diffusion (extracellular to periplasm), no gene assigned.
- Glycerol [extracellular space] <=> Glycerol [periplasm]. Glycerol transport via diffusion (extracellular to periplasm), encoded by WP_088483371.1 or WP_088486254.1.
- GMP [extracellular space] <=> GMP [periplasm]. GMP transport via diffusion (extracellular to periplasm), no gene assigned.
- H2O [extracellular space] <=> H2O [periplasm]. H2O transport via diffusion (extracellular to periplasm), encoded by WP_088481377.1 or WP_088483371.1 or WP_088484518.1 or WP_088486254.1 (can also be spontaneous).
- H2 [extracellular space] <=> H2 [periplasm]. Hydrogen transport via diffusion (extracellular to periplasm), encoded by WP_088483371.1 or WP_088486254.1.
- L-Histidine [extracellular space] <=> L-Histidine [periplasm]. L-histidine transport via diffusion (extracellular to periplasm), no gene assigned.
- H+ [extracellular space] <=> H+ [periplasm]. Proton transport via diffusion (extracellular to periplasm), encoded by WP_088483371.1 or WP_088486254.1.
- Hexanoate (n-C6:0) [extracellular space] <=> Hexanoate (n-C6:0) [periplasm]. Hexanoate transport via diffusion (extracellular to periplasm), no gene assigned.
- Hypoxanthine [extracellular space] <=> Hypoxanthine [periplasm]. Hypoxanthine transport via diffusion (extracellular to periplasm), encoded by WP_088483371.1 or WP_088486254.1.
- L-Isoleucine [extracellular space] <=> L-Isoleucine [periplasm]. L-isoleucine transport via diffusion (extracellular to periplasm), encoded by WP_088483371.1 or WP_088486254.1.
- IMP [extracellular space] <=> IMP [periplasm]. IMP transport via diffusion (extracellular to periplasm), no gene assigned.
- Isethionic acid [extracellular space] <=> Isethionic acid [periplasm]. Isethionate transport via diffusion (extracellular to periplasm), encoded by WP_088483371.1 or WP_088486254.1.
- Potassium [extracellular space] <=> Potassium [periplasm]. Potassium transport via diffusion (extracellular to periplasm), encoded by WP_088483371.1 or WP_088486254.1.
- L-Leucine [extracellular space] <=> L-Leucine [periplasm]. L-leucine transport via diffusion (extracellular to periplasm), encoded by WP_088483371.1 or WP_088486254.1.
- L-Lysine [extracellular space] <=> L-Lysine [periplasm]. L-lysine transport via diffusion (extracellular to periplasm), encoded by WP_088483371.1 or WP_088486254.1.
- D-Malate [extracellular space] <=> D-Malate [periplasm]. D-Malate transport via diffusion (extracellular to periplasm), no gene assigned.
- Melibiose [extracellular space] <=> Melibiose [periplasm]. Melibiose transport via diffusion (extracellular to periplasm), no gene assigned.
- Methanol [extracellular space] <=> Methanol [periplasm]. Methanol transport via diffusion (extracellular to periplasm), encoded by WP_088483371.1 or WP_088486254.1.
- Magnesium [extracellular space] <=> Magnesium [periplasm]. Magnesium (Mg+2) transport via diffusion (extracellular to periplasm), encoded by WP_088483371.1 or WP_088486254.1.
- Mn2+ [extracellular space] <=> Mn2+ [periplasm]. Manganese (Mn+2) transport via diffusion (extracellular to periplasm), encoded by WP_088483371.1 or WP_088486254.1.
- Molybdate [extracellular space] <=> Molybdate [periplasm]. Molybdate transport via diffusion (extracellular to periplasm), encoded by WP_088483371.1 or WP_088486254.1.
- Methanesulfonate [extracellular space] <=> Methanesulfonate [periplasm]. Methanesulfonate transport via diffusion (extracellular to periplasm), encoded by WP_088483371.1 or WP_088486254.1.
- Sodium [extracellular space] <=> Sodium [periplasm]. Sodium transport via diffusion (extracellular to periplasm), encoded by WP_088483371.1 or WP_088486254.1.
- Ammonium [extracellular space] <=> Ammonium [periplasm]. Ammonia transport via diffusion (extracellular to periplasm), encoded by WP_088483371.1 or WP_088486254.1 (can also be spontaneous).
- Nickel [extracellular space] <=> Nickel [periplasm]. Nickel transport via diffusion (extracellular to periplasm), encoded by WP_088483371.1 or WP_088486254.1.
- Nitrite [extracellular space] <=> Nitrite [periplasm]. Nitrite transport via diffusion (extracellular to periplasm), encoded by WP_088483371.1 or WP_088486254.1.
- Nitrate [extracellular space] <=> Nitrate [periplasm]. Nitrate transport via diffusion (extracellular to periplasm), encoded by WP_088483371.1 or WP_088486254.1.
- Oxaloacetate [extracellular space] <=> Oxaloacetate [periplasm]. Oxaloacetate transport via diffusion extracellular to periplasm (EC 5.3.2.2), no gene assigned.
- Octanoate (n-C8:0) [extracellular space] <=> Octanoate (n-C8:0) [periplasm]. Octanoate transport via diffusion (extracellular to periplasm), no gene assigned.
- Ornithine [extracellular space] <=> Ornithine [periplasm]. Ornithine transport via diffusion (extracellular to periplasm), no gene assigned.
- Orotate [extracellular space] <=> Orotate [periplasm]. Orotate transport via diffusion (extracellular to periplasm), no gene assigned.
- Phosphate [extracellular space] <=> Phosphate [periplasm]. Phosphate transport via diffusion (extracellular to periplasm), encoded by WP_088483371.1 or WP_088486254.1.
- Propanal [extracellular space] <=> Propanal [periplasm]. Propanal transport via diffusion (extracellular to periplasm), no gene assigned.
- Propionate (n-C3:0) [extracellular space] <=> Propionate (n-C3:0) [periplasm]. Propionate transport via diffusion, encoded by WP_088483371.1 or WP_088486254.1.
- L-Prolinylglycine [extracellular space] <=> L-Prolinylglycine [periplasm]. L-Prolinylglycine transport via diffusion (extracellular to periplasm), no gene assigned.
- Pyruvate [extracellular space] <=> Pyruvate [periplasm]. Pyruvate transport via diffusion (extracellular to periplasm), encoded by WP_088483371.1 or WP_088486254.1.
- D-Ribose [extracellular space] <=> D-Ribose [periplasm]. Ribose transport via diffusion (extracellular to periplasm), no gene assigned.
- Sulfite [extracellular space] <=> Sulfite [periplasm]. Sulfite transport via diffusion (extracellular to periplasm), encoded by WP_088483371.1 or WP_088486254.1.
- Sulfate [extracellular space] <=> Sulfate [periplasm]. Sulfate transport via diffusion (extracellular to periplasm), encoded by WP_088483371.1 or WP_088486254.1.
- Sulfoacetate [extracellular space] <=> Sulfoacetate [periplasm]. Sulfoaceate transport via diffusion (extracellular to periplasm), encoded by WP_088483371.1 or WP_088486254.1.
- D-tartrate [extracellular space] <=> D-tartrate [periplasm]. D-tartrate transport via diffusion (extracellular to periplasm), no gene assigned.
- Taurine [extracellular space] <=> Taurine [periplasm]. Taurine transport via diffusion (extracellular to periplasm), encoded by WP_088483371.1 or WP_088486254.1.
- L-Threonine [extracellular space] <=> L-Threonine [periplasm]. L-threonine transport via diffusion (extracellular to periplasm), no gene assigned.
- Trehalose [extracellular space] <=> Trehalose [periplasm]. Trehalose transport via diffusion (extracellular to periplasm), no gene assigned.
- Thiosulfate [extracellular space] <=> Thiosulfate [periplasm]. Thiosulfate transport via diffusion (extracellular to periplasm), encoded by WP_088483371.1 or WP_088486254.1.
- UMP [extracellular space] <=> UMP [periplasm]. UMP transport via diffusion (extracellular to periplasm), no gene assigned.
- L-Valine [extracellular space] <=> L-Valine [periplasm]. L-valine transport via diffusion (extracellular to periplasm), encoded by WP_088483371.1 or WP_088486254.1.
- Xanthosine 5'-phosphate [extracellular space] <=> Xanthosine 5'-phosphate [periplasm]. XMP transport via diffusion (extracellular to periplasm), no gene assigned.
- D-Xylose [extracellular space] <=> D-Xylose [periplasm]. D-xylose transport via diffusion (extracellular to periplasm), no gene assigned.
- Zinc [extracellular space] <=> Zinc [periplasm]. Zinc (Zn+2) transport via diffusion (extracellular to periplasm), encoded by WP_088483371.1 or WP_088486254.1.

Genes: WP_088483371.1, WP_088486254.1, WP_088481377.1, WP_088484518.1